Pathway: Galactose metabolism - Claveliimonas bilis
KEGG pathway cbil00052
Organism: Claveliimonas bilis (Prokaryotes > Bacteria > Clostridia > Claveliimonas)
The steps and any description are KEGG's general ones. This genome's genes are matched to them by orthology.
Class: Metabolism > Carbohydrate metabolism

Galactose degradation, Leloir pathway, galactose => alpha-D-glucose-1P (module M00632, complete in this genome)
Step 1: D-Galactose <=> alpha-D-Galactose (R10619, EC 5.1.3.3). Catalysed by aldose 1-epimerase: EUBC25_23390.
Step 2: alpha-D-Galactose => alpha-D-Galactose 1-phosphate. ATP + alpha-D-Galactose <=> ADP + alpha-D-Galactose 1-phosphate (R01092, EC 2.7.1.6). Catalysed by galactokinase: galK (EUBC25_19920).
Step 3: alpha-D-Galactose 1-phosphate + UDP-glucose <=> UDP-alpha-D-galactose + D-Glucose 1-phosphate. UDP-glucose + alpha-D-Galactose 1-phosphate <=> D-Glucose 1-phosphate + UDP-alpha-D-galactose (R00955, EC 2.7.7.12). Catalysed by UDPglucose--hexose-1-phosphate uridylyltransferase: galT (EUBC25_19930).
Step 4: UDP-alpha-D-galactose <=> UDP-glucose. UDP-glucose <=> UDP-alpha-D-galactose (R00291, EC 5.1.3.2). Catalysed by UDP-glucose 4-epimerase: galE (EUBC25_16220).

Further reactions
UDP-alpha-D-galactose <=> UDP-alpha-D-galactofuranose (R00505, EC 5.4.99.9). Catalysed by UDP-galactopyranose mutase: EUBC25_03570.
D-Tagatose 6-phosphate <=> D-Tagatose 1,6-bisphosphate. D-Tagatose 6-phosphate + ATP <=> D-Tagatose 1,6-bisphosphate + ADP (R03236, EC 2.7.1.11, 2.7.1.144). Catalysed by 6-phosphofructokinase 1: pfkA (EUBC25_10400); tagatose 6-phosphate kinase: lacC (EUBC25_10640); ATP-dependent phosphofructokinase / diphosphate-dependent phosphofructokinase: pfp (EUBC25_07780), pfkA (EUBC25_15170), pfp (EUBC25_19580).
D-Tagatose 1,6-bisphosphate <=> Glycerone phosphate + D-Glyceraldehyde 3-phosphate (R01069, EC 4.1.2.40). Catalysed by tagatose 1,6-diphosphate aldolase GatY/KbaY: EUBC25_10670.
D-Tagatose 6-phosphate <=> D-Tagatose 1,6-bisphosphate. CTP + D-Tagatose 6-phosphate <=> CDP + D-Tagatose 1,6-bisphosphate (R03237, EC 2.7.1.11). Catalysed by 6-phosphofructokinase 1: pfkA.
D-Tagatose 6-phosphate <=> D-Tagatose 1,6-bisphosphate. UTP + D-Tagatose 6-phosphate <=> UDP + D-Tagatose 1,6-bisphosphate (R03238, EC 2.7.1.11). Catalysed by 6-phosphofructokinase 1: pfkA.
D-Tagatose 6-phosphate <=> D-Tagatose 1,6-bisphosphate. ITP + D-Tagatose 6-phosphate <=> IDP + D-Tagatose 1,6-bisphosphate (R03239, EC 2.7.1.11). Catalysed by 6-phosphofructokinase 1: pfkA.
Lactose => alpha-D-Glucose + D-Galactose. Lactose + H2O <=> alpha-D-Glucose + D-Galactose (R01678, EC 3.2.1.23). Catalysed by beta-galactosidase: EUBC25_10250.
alpha-D-Glucose <=> alpha-D-Glucose 6-phosphate. ATP + alpha-D-Glucose <=> ADP + alpha-D-Glucose 6-phosphate (R01786, EC 2.7.1.2). Catalysed by glucokinase: glcK (EUBC25_22030).
Galactan => D-Galactose. Galactan + H2O <=> D-Galactose + Galactan (R01105, EC 3.2.1.23). Catalysed by beta-galactosidase: EUBC25_10250.
alpha-D-Galactosyl-(1->3)-1D-myo-inositol <=> D-Galactose + myo-Inositol. alpha-D-Galactosyl-(1->3)-1D-myo-inositol + H2O <=> myo-Inositol + D-Galactose (R01194, EC 3.2.1.22). Catalysed by alpha-galactosidase: EUBC25_07010, galA (EUBC25_07060).
Raffinose => Sucrose. Raffinose + H2O <=> D-Galactose + Sucrose (R01103, EC 3.2.1.22). Catalysed by alpha-galactosidase: EUBC25_07010, galA.
Sucrose => D-Glucose + D-Fructose. Sucrose + H2O <=> D-Fructose + D-Glucose (R00801, EC 3.2.1.20, 3.2.1.26). Catalysed by alpha-glucosidase: EUBC25_15150, EUBC25_19860; beta-fructofuranosidase: sacA (EUBC25_02640), sacA (EUBC25_06050).
Raffinose => Melibiose. Raffinose + H2O <=> Melibiose + D-Fructose (R02410, EC 3.2.1.26). Catalysed by beta-fructofuranosidase: sacA.
Melibiose => D-Galactose + D-Glucose. Melibiose + H2O <=> D-Galactose + D-Glucose (R01101, EC 3.2.1.22). Catalysed by alpha-galactosidase: EUBC25_07010, galA.
Stachyose => D-Galactose + Raffinose. Stachyose + H2O <=> Raffinose + D-Galactose (R03634, EC 3.2.1.22). Catalysed by alpha-galactosidase: EUBC25_07010, galA.
Stachyose => D-Gal alpha 1->6D-Gal alpha 1->6D-Glucose. Stachyose + H2O <=> D-Gal alpha 1->6D-Gal alpha 1->6D-Glucose + D-Fructose (R03635, EC 3.2.1.26). Catalysed by beta-fructofuranosidase: sacA.
D-Gal alpha 1->6D-Gal alpha 1->6D-Glucose => Melibiose + D-Galactose. D-Gal alpha 1->6D-Gal alpha 1->6D-Glucose + H2O <=> D-Galactose + Melibiose (R05549, EC 3.2.1.22). Catalysed by alpha-galactosidase: EUBC25_07010, galA.
D-Glucose 1-phosphate <=> alpha-D-Glucose 6-phosphate (R00959, EC 5.4.2.2). Catalysed by phosphoglucomutase: EUBC25_15060.
3-beta-D-Galactosyl-sn-glycerol <=> Glycerol + D-Galactose. 3-beta-D-Galactosyl-sn-glycerol + H2O <=> D-Galactose + Glycerol (R01104, EC 3.2.1.22). Catalysed by alpha-galactosidase: EUBC25_07010, galA.
Epimelibiose <=> D-Mannose + D-Galactose. Epimelibiose + H2O <=> D-Mannose + D-Galactose (R01329, EC 3.2.1.22). Catalysed by alpha-galactosidase: EUBC25_07010, galA.
Melibiitol <=> D-Sorbitol + D-Galactose. Melibiitol + H2O <=> D-Sorbitol + D-Galactose (R02926, EC 3.2.1.22). Catalysed by alpha-galactosidase: EUBC25_07010, galA.

Modules complete in this genome
Galactose degradation, Leloir pathway, galactose => alpha-D-glucose-1P (M00632)
UDP-Gal biosynthesis, Gal => UDP-Gal (M00554)
UDP-Galf biosynthesis, UDP-Glc => UDP-Galf (M01004)
